glomus tumor
Mus musculus, Rat Genome Database disease ontology annotations

A hemangiopericytic tumor that is a mesenchymal neoplasm composed of cells that closely resemble the modified smooth muscle cells of the normal glomus body.

Identifier: DOID:2431
Synonyms: Glomangioma; Glomangiomas; glomus neoplasm; Glomus Tumors; glomus tumour
Parent terms: is a hemangiopericytic tumor; is a Vascular Tissue Neoplasms
Child terms with annotated genes: glomangioma (1)
Evidence codes: ISO sequence orthology

Genes annotated directly (1):
- Glmn (glomulin, FKBP associated protein): ISO PMID:11845407
